# 5-hydroxytryptamine receptor 4 (Htr4, UniProt Q63006)

Organism: Rattus norvegicus

## Function
This is one of the several different receptors for 5-hydroxytryptamine (serotonin), a biogenic hormone that functions as a neurotransmitter, a hormone, and a mitogen. The activity of this receptor is mediated by G proteins that stimulate adenylate cyclase.

## Transport
Serotonin: Extracellular Space => Cytosol; transporter in Cell Membrane

## Reactions it takes part in
5-hydroxytryptamine receptor 4 + Guanosine triphosphate => 5-hydroxytryptamine receptor 4 + Guanosine diphosphate + Guanine nucleotide-binding protein gamma-beta + Guanine nucleotide-binding protein alpha; catalysed by Guanine nucleotide-binding protein alpha-beta-gamma